# Carbon fixation in photosynthetic organisms - Micrococcus yunnanensis
KEGG pathway myu00710
Organism: Micrococcus yunnanensis (Prokaryotes > Bacteria > Actinomycetota > Micrococcus)
Derived from the reference map by orthology, which does not show that the pathway is active here.
Only part of this genome's gene assignments is listed here.
Class: Metabolism > Energy metabolism

[Reductive pentose phosphate cycle (Calvin cycle) (module M00165, partly present)]
(1) CO2 + D-Ribulose 1,5-bisphosphate => 3-Phospho-D-glycerate. Reaction R00024.
(2) 3-Phospho-D-glycerate => 3-Phospho-D-glyceroyl phosphate. ATP + 3-Phospho-D-glycerate <=> ADP + 3-Phospho-D-glyceroyl phosphate (R01512, EC 2.7.2.3). Catalysed by phosphoglycerate kinase: M8233_05370.
(3) 3-Phospho-D-glyceroyl phosphate => D-Glyceraldehyde 3-phosphate. D-Glyceraldehyde 3-phosphate + Orthophosphate + NAD+ <=> 3-Phospho-D-glyceroyl phosphate + NADH + H+ (R01061, EC 1.2.1.12, 1.2.1.59). Catalysed by glyceraldehyde 3-phosphate dehydrogenase (phosphorylating): M8233_04455, gap (M8233_05365); glyceraldehyde-3-phosphate dehydrogenase (NAD(P)+) (phosphorylating): M8233_02980. Alternatively: D-Glyceraldehyde 3-phosphate + Orthophosphate + NADP+ <=> 3-Phospho-D-glyceroyl phosphate + NADPH + H+ (R01063, EC 1.2.1.59). Catalysed by glyceraldehyde-3-phosphate dehydrogenase (NAD(P)+) (phosphorylating): M8233_02980.
(4) D-Glyceraldehyde 3-phosphate <=> Glycerone phosphate (R01015, EC 5.3.1.1). Catalysed by triosephosphate isomerase (TIM): tpiA (M8233_05375).
(5) D-Glyceraldehyde 3-phosphate + Glycerone phosphate => D-Fructose 1,6-bisphosphate. D-Fructose 1,6-bisphosphate <=> Glycerone phosphate + D-Glyceraldehyde 3-phosphate (R01068, EC 4.1.2.13). Catalysed by fructose-bisphosphate aldolase, class I: M8233_02975; fructose-bisphosphate aldolase, class II: fbaA (M8233_00770).
(6) D-Fructose 1,6-bisphosphate => D-Fructose 6-phosphate. D-Fructose 1,6-bisphosphate + H2O <=> D-Fructose 6-phosphate + Orthophosphate (R00762, EC 3.1.3.11). Catalysed by fructose-1,6-bisphosphatase II: glpX (M8233_02375).
(7) D-Fructose 6-phosphate + D-Glyceraldehyde 3-phosphate <=> D-Erythrose 4-phosphate + D-Xylulose 5-phosphate (R01067, EC 2.2.1.1). Catalysed by transketolase: tkt (M8233_05405).
(8) D-Erythrose 4-phosphate + Glycerone phosphate => Sedoheptulose 1,7-bisphosphate. Sedoheptulose 1,7-bisphosphate <=> Glycerone phosphate + D-Erythrose 4-phosphate (R01829, EC 4.1.2.13). Catalysed by fructose-bisphosphate aldolase, class I: M8233_02975; fructose-bisphosphate aldolase, class II: fbaA.
(9) From the product of step 7: D-Erythrose 4-phosphate + D-Fructose 6-phosphate => Sedoheptulose 7-phosphate + D-Glyceraldehyde 3-phosphate. Sedoheptulose 7-phosphate + D-Glyceraldehyde 3-phosphate <=> D-Erythrose 4-phosphate + D-Fructose 6-phosphate (R08575, EC 2.2.1.2). Catalysed by transaldolase: tal (M8233_05400).
(10) From the product of step 8: Sedoheptulose 1,7-bisphosphate => Sedoheptulose 7-phosphate. Reaction R01845.
(11) Sedoheptulose 7-phosphate + D-Glyceraldehyde 3-phosphate <=> D-Ribose 5-phosphate + D-Xylulose 5-phosphate (R01641, EC 2.2.1.1). Catalysed by transketolase: tkt.
(12) D-Ribose 5-phosphate <=> D-Ribulose 5-phosphate (R01056, EC 5.3.1.6). Catalysed by ribose 5-phosphate isomerase B: M8233_04575.
(13) From the product of step 11: D-Xylulose 5-phosphate => D-Ribulose 5-phosphate. D-Ribulose 5-phosphate <=> D-Xylulose 5-phosphate (R01529, EC 5.1.3.1). Catalysed by ribulose-phosphate 3-epimerase: rpe (M8233_05040).
(14) D-Ribulose 5-phosphate => D-Ribulose 1,5-bisphosphate. Reaction R01523.

[Further reactions]
Oxaloacetate => (S)-Malate. (S)-Malate + NAD+ <=> Oxaloacetate + NADH + H+ (R00342, EC 1.1.1.37). Catalysed by malate dehydrogenase: M8233_00195.
